Organism: Meleagris gallopavo. Proteins placed by automatic annotation (unreviewed entries).

Member: heparosan-N-sulfate-glucuronate 5-epimerase (EC 5.1.3.17). Genes: GLCE (G1NCS7)
  [heparosan-N-sulfate](n) = [heparan-N-sulfate](n) [RHEA:20197]
Member: [heparan sulfate]-glucosamine N-sulfotransferase (EC 2.8.2.8). Genes: NDST1 (G1N466)
  alpha-D-glucosaminyl-[heparan sulfate](n) + 3'-phosphoadenylyl sulfate = N-sulfo-alpha-D-glucosaminyl-[heparan sulfate](n) + adenosine 3',5'-bisphosphate + 2 H(+) [RHEA:21980]
Other members. Genes: NDST2 (G1N3Z2), LOC100539813 (G1NED7), NDST4 (G1NEE9)

Pathway: heparin biosynthesis (glycan metabolism) in Meleagris gallopavo.
